AGORA2 Bacillus altitudinis 41KF2b: genome-scale metabolic model of Bacillus altitudinis 41KF2b (version 2.01)
AGORA2 reconstructs the metabolism of human-associated microbes: drafts from KBase/ModelSEED refined with the DEMETER pipeline (Heinken et al. 2023, PMID 36658342).

The model has 1584 reactions, 1309 metabolites and 965 genes. Metabolites by compartment: cytosol 1140, extracellular space 169.

Subsystems (reactions, genes):
- Transport, extracellular: 193, 182
- Exchange/demand reaction: 183, 107
- Glycerophospholipid metabolism: 161, 24
- Fatty acid synthesis: 149, 19
- Cell wall biosynthesis: 84, 39
- Nucleotide interconversion: 60, 35
- Valine, leucine, and isoleucine metabolism: 40, 32
- Arginine and proline metabolism: 37, 35
- Methionine and cysteine metabolism: 33, 27
- Glycolysis/gluconeogenesis: 33, 48
- Folate metabolism: 25, 21
- Glycine, serine, alanine, and threonine metabolism: 25, 31
- Pentose phosphate pathway: 25, 25
- Pyrimidine synthesis: 24, 15
- Reactions with no subsystem: 24, 35
- Citric acid cycle: 19, 18
- Pyruvate metabolism: 19, 26
- Aminosugar metabolism: 18, 18
- Peptide metabolism: 18, 4
- Terpenoid backbone biosynthesis: 18, 11
- Ubiquinone and other terpenoid-quinone biosynthesis: 16, 7
- NAD metabolism: 16, 17
- Histidine metabolism: 15, 18
- Fructose and mannose metabolism: 15, 21
- Propanoate metabolism: 14, 18
- Pyrimidine catabolism: 14, 9
- Butanoate metabolism: 13, 21
- Lysine metabolism: 13, 8
- CoA synthesis: 12, 12
- Pentose and glucuronate interconversions: 12, 16
- Vitamin B12 metabolism: 12, 5
- Glyoxylate and dicarboxylate metabolism: 12, 13
- Vitamin B6 metabolism: 11, 12
- Glutamate metabolism: 11, 16
- Purine synthesis: 11, 13
- Alanine and aspartate metabolism: 11, 17
- Thiamine metabolism: 11, 18
- Starch and sucrose metabolism: 11, 9
- Vitamin B2 metabolism: 11, 15
- Phenylalanine metabolism: 11, 13
- Purine catabolism: 10, 12
- Galactose metabolism: 10, 14
- Heme synthesis: 10, 11
- Tryptophan metabolism: 9, 12
- Fatty acid oxidation: 8, 7
- Urea cycle: 8, 11
- Plant polysaccharide degradation: 6, 4
- Glutathione metabolism: 5, 6
- Biotin metabolism: 5, 7
- Naphthalene degradation: 5, 4
- Sulfur metabolism: 5, 12
- Unassigned: 5, 7
- Tyrosine metabolism: 4, 10
- Beta-alanine metabolism: 4, 7
- Nucleotide salvage pathway: 4, 4
- Cholesterol metabolism: 4, 5
- Tetrahydrobiopterin metabolism: 3, 8
- Lipopolysaccharide biosynthesis: 3, 3
- Inositol phosphate metabolism: 3, 1
- ROS detoxification: 3, 10
- Polycyclic aromatic hydrocarbon degradation: 2, 1
- Aminobenzoate degradation: 2, 3
- Methane metabolism: 2, 3
- Nucleotide sugar metabolism: 2, 2
- tRNA Charging: 2, 2
- Miscellaneous: 2, 5
- Squalene and cholesterol synthesis: 2, 3
- Nitrogen metabolism: 2, 2
- Others: 2, 5
- Benzoate degradation: 1, 1
- Ascorbate and aldarate metabolism: 1, 1
- Taurine and hypotaurine metabolism: 1, 2
- O-glycan degradation: 1, 2
- Oxidative phosphorylation: 1, 2
- Vitamin A metabolism: 1, 4
- Lipoate metabolism: 1, 3
- Carbon fixation in photosynthetic organisms: 1, 1
- Biosynthesis of siderophore group nonribosomal peptides: 1, 1
- Selenoamino acid metabolism: 1, 1
- CoA catabolism: 1, 1
- Bile acid synthesis: 1, 4

Biomass reaction biomass142: 0.0079397 10-Formyltetrahydrofolate + 0.0079397 2-Demethylmenaquinone 8 + 0.0079397 5-Methyltetrahydrofolate + 0.0079397 acyl carrier protein + 0.0018061 Peptidoglycan polymer (n subunits) + 0.0079397 Adenosylcobalamin + 0.0018061 Anteisoheptadecanoyllipoteichoic acid (n=24), linked, unsubstituted + 0.0018061 Anteisoheptadecanoyllipoteichoic acid (n=24), linked, N-acetyl-D-glucosamine + 0.0018061 Anteisoheptadecanoyllipoteichoic acid (n=24), linked, D-alanine substituted + 0.0018061 Anteisoheptadecanoyllipoteichoic acid (n=24), linked, glucose substituted + 0.26756 L-alanine + 0.0079397 S-Adenosyl-L-methionine + 0.1934 L-arginine + 0.14833 L-asparagine + 0.14833 L-aspartate + 41.2914 ATP + 0.0079397 calcium(2+) + 0.0079397 Chloride + 0.0085871 cardiolipin (tetraoctadecanoyl, n-C18:0) + 0.0085871 cardiolipin (14-methyl-hexadecanoyl, anteiso-C17) + 0.0085871 cardiolipin (15-methyl-hexadecanoyl, iso-C17) + 0.0079397 Coenzyme A + 0.0079397 Co2+ + 0.026124 CTP + 0.0079397 Cu2+ + 0.056954 L-cysteine + 0.015786 dATP + 0.01109 dCTP + 0.01109 dGTP + DNA replication + 0.015786 dTTP + 0.0079397 Flavin adenine dinucleotide oxidized + 0.0079397 Fe2+ + 0.0079397 Fe3+ + 0.26101 L-glutamine + 0.26101 L-glutamate + 0.40933 Glycine + 0.0018061 glycerol teichoic acid (n=45), linked, unsubstituted + 0.0018061 glycerol teichoic acid (n=45), linked, D-ala substituted + 0.0018061 glycerol teichoic acid (n=45), linked, glucose substituted + 0.0079397 Reduced glutathione + 0.042403 GTP + 41.257 proton + 0.081948 L-histidine + 0.0018061 Isoheptadecanoyllipoteichoic acid (n=24), linked, unsubstituted + 0.0018061 Isoheptadecanoyllipoteichoic acid (n=24), linked, N-acetyl-D-glucosamine + 0.0018061 Isoheptadecanoyllipoteichoic acid (n=24), linked, D-alanine substituted + 0.0018061 Isoheptadecanoyllipoteichoic acid (n=24), linked, glucose substituted + 0.27043 L-isoleucine + 0.0079397 potassium + 0.34746 L-leucine + 0.3237 L-lysine + 0.1135 L-methionine + 0.0079397 magnesium + 0.0079397 Mn2+ + 0.0079397 Menaquinone 8 + 0.0079397 Nicotinamide adenine dinucleotide + 0.0079397 Nicotinamide adenine dinucleotide phosphate + 0.0085871 phosphatidylethanolamine (dioctadecanoyl, n-C18:0) + 0.0085871 Phosphatidylethanolamine (14-methyl-hexadecanoyl, anteiso-C17) + 0.0085871 Phosphatidylethanolamine (15-methyl-hexadecanoyl, iso-C17) + 0.0085871 Phosphatidylglycerol (dioctadecanoyl, n-C18:0) + 0.0085871 Phosphatidylglycerol (14-methyl-hexadecanoyl, anteiso-C17) + 0.0085871 Phosphatidylglycerol (15-methyl-hexadecanoyl, iso-C17) + 0.17619 L-phenylalanine + 0.0079397 Protoheme + 0.16103 L-proline + Protein biosynthesis + 0.0079397 Putrescine + 0.0079397 Pyridoxal 5-phosphate + 0.0079397 Ubiquinone-8 + 0.0079397 Riboflavin + RNA transcription + 0.21675 L-serine + 0.0079397 Siroheme + 0.0079397 sulfate + 0.0079397 Spermidine + 0.0018061 Stearoyllipoteichoic acid (n=24), linked, unsubstituted + 0.0018061 Stearoyllipoteichoic acid (n=24), linked, N-acetyl-D-glucosamine + 0.0018061 Stearoyllipoteichoic acid (n=24), linked, D-alanine substituted + 0.0018061 Stearoyllipoteichoic acid (n=24), linked, glucose substituted + 0.0018061 minor teichoic acid (acetylgalactosamine glucose phosphate, n=30) + 0.001806 teichuronic acid (GlcA + GalNac, 45 repeating unit) + 0.0079397 5,6,7,8-Tetrahydrofolate + 0.0079397 Thiamine diphosphate + 0.18684 L-threonine + 0.054496 L-tryptophan + 0.11104 L-tyrosine + 0.0018061 Undecaprenyl diphosphate + 0.001806 UDP-D-glucuronate + 0.028225 UTP + 0.30772 L-valine + 0.0079397 Zinc => 0.0072242 Peptidoglycan polymer (n-1 subunits) + 41.257 ADP + 0.0079397 apoprotein + Produced biomass + 0.0079397 Cobinamide + 0.0079397 5,6-Dimethylbenzimidazole + 45.354 Water + 41.2491 hydrogenphosphate + 0.1849 Diphosphate